S-adenosyl-L-methionine biosynthesis in Sphingobium psychrophilum

Class: Amino-acid biosynthesis. Proteins placed by automatic annotation (unreviewed entries).

Sub-pathway: S-adenosyl-L-methionine from L-methionine
Step 1 of 1: methionine adenosyltransferase (EC 2.5.1.6). Genes: metK (HHL08_07270, A0A7X9WU35)
  L-methionine + ATP + H2O = S-adenosyl-L-methionine + phosphate + diphosphate [RHEA:21080]
